L-tryptophan biosynthesis in Catenulispora acidiphila DSM 44928

Class: Amino-acid biosynthesis. Proteins placed by automatic annotation (unreviewed entries).

Sub-pathway: L-tryptophan from chorismate
Step 1 of 5: anthranilate synthase (EC 4.1.3.27). Genes: trpE (Caci_5714, C7QCC4)
  chorismate + L-glutamine = anthranilate + pyruvate + L-glutamate + H(+) [RHEA:21732]
Step 2 of 5: anthranilate phosphoribosyltransferase (EC 2.4.2.18). Genes: trpD (Caci_1673, C7QBL7)
  N-(5-phospho-beta-D-ribosyl)anthranilate + diphosphate = 5-phospho-alpha-D-ribose 1-diphosphate + anthranilate [RHEA:11768]
Step 4 of 5: indole-3-glycerol-phosphate synthase (EC 4.1.1.48). Genes: Caci_1071 (C7Q4D7), trpC (Caci_5711, C7QCC1)
  1-(2-carboxyphenylamino)-1-deoxy-D-ribulose 5-phosphate + H(+) = (1S,2R)-1-C-(indol-3-yl)glycerol 3-phosphate + CO2 + H2O [RHEA:23476]
Step 5 of 5: tryptophan synthase (EC 4.2.1.20). Genes: trpB (Caci_3675, C7QBV8), trpA (Caci_5709, C7QCB9), trpB (Caci_5710, C7QCC0)
  (1S,2R)-1-C-(indol-3-yl)glycerol 3-phosphate + L-serine = D-glyceraldehyde 3-phosphate + L-tryptophan + H2O [RHEA:10532]
